FoF1-type ATP synthase in Sulfurospirillum barnesii SES-3

Genome GCF_000265295.1 (Campylobacterota); 8 of 12 orthologous groups present.

- AtpA, FoF1-type ATP synthase, alpha subunit (COG0056; EC 7.1.2.2): SULBA_RS02825 (WP_014768758.1, 501 aa)
- AtpD, FoF1-type ATP synthase, beta subunit (COG0055; EC 7.1.2.2): SULBA_RS02835 (WP_014768760.1, 465 aa)
- AtpG, FoF1-type ATP synthase, gamma subunit (COG0224; EC 7.1.2.2): SULBA_RS02830 (WP_014768759.1, 294 aa)
- AtpH, FoF1-type ATP synthase, delta subunit (COG0712; EC 7.1.2.2): SULBA_RS02820 (WP_014768757.1, 176 aa)
- AtpC, FoF1-type ATP synthase, epsilon subunit (COG0355; EC 7.1.2.2): SULBA_RS02840 (WP_014768761.1, 131 aa)
- AtpB, FoF1-type ATP synthase, membrane subunit a (COG0356; EC 7.1.2.2): SULBA_RS05580 (WP_014769302.1, 225 aa)
- AtpF, FoF1-type ATP synthase, membrane subunit b or b' (COG0711; EC 7.1.2.2): SULBA_RS02810 (WP_014768755.1, 140 aa), SULBA_RS02815 (WP_014768756.1, 172 aa)
- AtpE, FoF1-type ATP synthase, membrane subunit c/Archaeal/vacuolar-type H+-ATPase, subunit K (COG0636; EC 7.1.2.2): SULBA_RS03250 (WP_014768843.1, 100 aa)
Not found in this genome: AtpI (COG3312), AtpZ (COG5336), Atp1 (COG5756), AtpR (COG5757)
